Pathway: Oxidative phosphorylation - Paraclostridium sordellii
KEGG pathway psor00190
Organism: Paraclostridium sordellii (Prokaryotes > Bacteria > Clostridia > Paraclostridium)
Projected from a reference pathway through KEGG orthologs, so not all of it need apply to this organism.
Only part of this genome's gene assignments is listed here.
Class: Metabolism > Energy metabolism

## Reactions
- Ubiquinone + NADH + H+ => Ubiquinol + NAD+. Ubiquinone + NADH + H+ + 4 H+ <=> Ubiquinol + NAD+ + 4 H+ (R11945, EC 7.1.1.2). Catalysed by NADH-quinone oxidoreductase subunit E: RSJ16_01655; NADH-quinone oxidoreductase subunit F: RSJ16_01650; NADH-quinone oxidoreductase subunit G: RSJ16_01645, RSJ16_06500.

## Other genes on the map
- RSJ16_01435: ATP synthase F0 subunit A [K02108]
- RSJ16_01445: ATP synthase F0 subunit B [K02109]
- RSJ16_01455: F0F1 ATP synthase subunit alpha [K02111; EC 7.1.2.2, 7.2.2.1]
- RSJ16_01465: F0F1 ATP synthase subunit beta [K02112; EC 7.1.2.2, 7.2.2.1]
- RSJ16_01460: ATP synthase F1 subunit gamma [K02115]
- RSJ16_16135: manganese-dependent inorganic pyrophosphatase [K15986; EC 3.6.1.1]

## Modules complete in this genome
- F-type ATPase, prokaryotes and chloroplasts (M00157)
